# Lipid metabolism > glycerolipid biosynthesis > phosphatidylethanolamine > CDP-ethanolamine pathway > CTP:phosphorylethanolamine cytidylyltransferase

Organism: Musa acuminata
Source: MapMan bin assignment (PLAZA 5.0)

Genes assigned to this bin (3):
- Ma07_g23300
- Ma10_g29200
- Ma11_g18330

Identifier: 5.2.4.1.3
Parent bin: Lipid metabolism > glycerolipid biosynthesis > phosphatidylethanolamine > CDP-ethanolamine pathway
